L-histidine degradation into L-glutamate in Candidatus Vecturithrix granuli

Class: Amino-acid degradation. Proteins placed by automatic annotation (unreviewed entries).

Sub-pathway: N-formimidoyl-L-glutamate from L-histidine
Step 1 of 3: histidine ammonia-lyase (EC 4.3.1.3). Genes: hutH (U27_02726, A0A081BTW2)
  L-histidine = trans-urocanate + NH4(+) [RHEA:21232]
Step 2 of 3: urocanate hydratase (EC 4.2.1.49). Genes: U27_06524 (A0A081C4N4)
  4-imidazolone-5-propanoate = trans-urocanate + H2O [RHEA:13101]
Step 3 of 3: imidazolonepropionase (EC 3.5.2.7). Genes: hutI (U27_05464, A0A081C1N5), hutI (U27_06527, A0A081C4N7)
  4-imidazolone-5-propanoate + H2O = N-formimidoyl-L-glutamate [RHEA:23660]

Not placed at a step:
Other members. Genes: U27_00033 (A0A081C6D7)
